One subsystem of Aeromonas_bestiarum_S23_bc23__testmultiplegenomes_RAST_fbamodel_SEED_model (TheMEMOLab/SalmonMicrobialGenomeAtlas_SMGA), a genome-scale metabolic model of Aeromonas bestiarum: 12 reactions and 10 genes.
The model file names no subsystems; reactions are grouped by the subsystem or pathway that their identifiers have in BiGG, VMH, KEGG or MetaCyc, so a group may be only a fragment of its pathway.

reaction | equation | compartment | EC | gene rule | PMID
rxn03012 | L-2-Amino-6-oxopimelate => H2O + H+ + tetrahydrodipicolinate | cytosol_0 | 3.5.99.- | unknown gene | -
Succinyl CoA 2 3 4 5 tetrahydropyridine 2 6 dicarboxylate N succinyltransferase | H2O + Succinyl-CoA + tetrahydrodipicolinate => CoA + N-Succinyl-L-2-amino-6-oxopimelate | cytosol_0 | 2.3.1.117 | Aeromonas_bestiarum_S23_bc23__testmultiplegenomes.RAST.CDS.4560 or Aeromonas_bestiarum_S23_bc23__testmultiplegenomes.RAST.CDS.2500 | -
N Succinyl L 2 6 diaminoheptanedioate 2 oxoglutarate amino transferase | L-Glutamate + N-Succinyl-L-2-amino-6-oxopimelate => N-Succinyl-L-2,6-diaminopimelate + 2-Oxoglutarate | cytosol_0 | 2.6.1.17 | unknown gene | -
N-Succinyl-LL-2,6-diaminoheptanedioate amidohydrolase | H2O + N-Succinyl-L-2,6-diaminopimelate <=> Succinate + LL-2,6-Diaminopimelate | cytosol_0 | 3.5.1.18 | Aeromonas_bestiarum_S23_bc23__testmultiplegenomes.RAST.CDS.2128 | -
LL-2,6-Diaminoheptanedioate 2-epimerase | LL-2,6-Diaminopimelate <=> meso-2,6-Diaminopimelate | cytosol_0 | 5.1.1.7 | Aeromonas_bestiarum_S23_bc23__testmultiplegenomes.RAST.CDS.3282 | -
UDP N acetylmuramoyl L alanyl D glutamate L meso 2 6 diaminoheptanedioate gamma ligase ADP forming | ATP + meso-2,6-Diaminopimelate + UDP-N-acetylmuramoyl-L-alanyl-D-glutamate => ADP + Phosphate + H+ + UDP-N-acetylmuramoyl-L-alanyl-D-gamma-glutamyl-meso-2-6-diaminopimelate | cytosol_0 | 6.3.2.13 | Aeromonas_bestiarum_S23_bc23__testmultiplegenomes.RAST.CDS.4156 | -
UDP N acetylmuramoyl L alanyl D glutamyl meso 2 6 diaminoheptanedioate D alanyl D alanine ligaseADP forming | ATP + Ala-Ala + UDP-N-acetylmuramoyl-L-alanyl-D-gamma-glutamyl-meso-2-6-diaminopimelate => ADP + Phosphate + H+ + UDP-N-acetylmuramoyl-L-alanyl-D-glutamyl-6-carboxy-L-lysyl-D-alanyl- D-alanine | cytosol_0 | 6.3.2.10, 6.3.2.15 | Aeromonas_bestiarum_S23_bc23__testmultiplegenomes.RAST.CDS.4157 | -
meso 2 6 diaminoheptanedioate carboxy lyase L lysine forming | H+ + meso-2,6-Diaminopimelate => CO2 + L-Lysine | cytosol_0 | 4.1.1.20 | Aeromonas_bestiarum_S23_bc23__testmultiplegenomes.RAST.CDS.3283 | -
2,3,4,5-Tetrahydrodipicolinate:NADP+ oxidoreductase | NADP + tetrahydrodipicolinate <=> NADPH + H+ + Dihydrodipicolinate | cytosol_0 | 1.3.1.26 | Aeromonas_bestiarum_S23_bc23__testmultiplegenomes.RAST.CDS.862 | -
2,3,4,5-tetrahydrodipicolinate:NADP+ 4-oxidoreductase | H2O + NADP + tetrahydrodipicolinate <=> NADPH + H+ + (2S,4S)-4-Hydroxy-2,3,4,5-tetrahydrodipicolinate | cytosol_0 | - | Aeromonas_bestiarum_S23_bc23__testmultiplegenomes.RAST.CDS.862 | -
L-aspartate-4-semialdehyde hydro-lyase [adding pyruvate and cyclizing; (2S,4S)-4-hydroxy-2,3,4,5-tetrahydrodipicolinate-forming] | Pyruvate + L-Aspartate4-semialdehyde <=> H2O + H+ + (2S,4S)-4-Hydroxy-2,3,4,5-tetrahydrodipicolinate | cytosol_0 | 4.3.3.7 | Aeromonas_bestiarum_S23_bc23__testmultiplegenomes.RAST.CDS.4248 or Aeromonas_bestiarum_S23_bc23__testmultiplegenomes.RAST.CDS.2821 | -
2,3,4,5-tetrahydrodipicolinate:NAD+ 4-oxidoreductase | H2O + NAD + tetrahydrodipicolinate <=> NADH + H+ + (2S,4S)-4-Hydroxy-2,3,4,5-tetrahydrodipicolinate | cytosol_0 | 1.17.1.8 | Aeromonas_bestiarum_S23_bc23__testmultiplegenomes.RAST.CDS.862 | -

Subsystem: Lysine biosynthesis